Organism: Candidatus Nitrosacidicoccus tergens. Proteins placed by automatic annotation (unreviewed entries).

Sub-pathway: D-glycero-alpha-D-manno-heptose 7-phosphate and D-glycero-beta-D-manno-heptose 7-phosphate from sedoheptulose 7-phosphate
Step 1 of 1: D-sedoheptulose-7-phosphate isomerase (EC 5.3.1.28). Genes: yraO (NSCAC_1431, A0A7G1QBX0)
  2 D-sedoheptulose 7-phosphate = D-glycero-alpha-D-manno-heptose 7-phosphate + D-glycero-beta-D-manno-heptose 7-phosphate [RHEA:27489]

Pathway: D-glycero-D-manno-heptose 7-phosphate biosynthesis (carbohydrate biosynthesis) in Candidatus Nitrosacidicoccus tergens.
